Organism: Prevotella histicola F0411. Proteins placed by automatic annotation (unreviewed entries).

Sub-pathway: 2-hydroxy-3-oxobutyl phosphate from D-ribulose 5-phosphate
Step 1 of 1: 3,4-dihydroxy-2-butanone-4-phosphate synthase (EC 4.1.99.12); GTP cyclohydrolase II (EC 3.5.4.25). Genes: ribBA (HMPREF9138_00126, G6ADI3)
  D-ribulose 5-phosphate = (2S)-2-hydroxy-3-oxobutyl phosphate + formate + H(+) [RHEA:18457]
  GTP + 4 H2O = 2,5-diamino-6-hydroxy-4-(5-phosphoribosylamino)-pyrimidine + formate + 2 phosphate + 3 H(+) [RHEA:23704]

Sub-pathway: riboflavin from 2-hydroxy-3-oxobutyl phosphate and 5-amino-6-(D-ribitylamino)uracil
Step 1 of 2: 6,7-dimethyl-8-ribityllumazine synthase (EC 2.5.1.78). Genes: ribH (HMPREF9138_01965, G6AIN8)
  (2S)-2-hydroxy-3-oxobutyl phosphate + 5-amino-6-(D-ribitylamino)uracil = 6,7-dimethyl-8-(1-D-ribityl)lumazine + phosphate + 2 H2O + H(+) [RHEA:26152]

Not placed at a step:
Other members. Genes: HMPREF9138_02285 (G6AJK8)

Pathway: riboflavin biosynthesis (cofactor biosynthesis) in Prevotella histicola F0411.
